Pathway: Pentose phosphate pathway - Kosakonia styphnolobii
KEGG pathway ksy00030
Organism: Kosakonia styphnolobii (Prokaryotes > Bacteria > Enterobacteria > Kosakonia)
The steps and any description are KEGG's general ones. This genome's genes are matched to them by orthology.
Only part of this genome's gene assignments is listed here.
Class: Metabolism > Carbohydrate metabolism

The pentose phosphate pathway is a process of glucose turnover that produces NADPH as reducing equivalents and pentoses as essential parts of nucleotides. There are two different phases in the pathway. One is irreversible oxidative phase in which glucose-6P is converted to ribulose-5P by oxidative decarboxylation, and NADPH is generated. The other is reversible non-oxidative phase in which phosphorylated sugars are interconverted to generate xylulose-5P, ribulose-5P, and ribose-5P. Phosphoribosyl pyrophosphate (PRPP) formed from ribose-5P is an activated compound used in the biosynthesis of histidine and purine/pyrimidine nucleotides. This pathway map also shows the Entner-Doudoroff pathway where 6-P-gluconate is dehydrated and then cleaved into pyruvate and glyceraldehyde-3P.

Pentose phosphate pathway, oxidative phase, glucose-6P => ribulose-5P (module M00006, complete in this genome):
1. beta-D-Glucose 6-phosphate => D-Glucono-1,5-lactone 6-phosphate. beta-D-Glucose 6-phosphate + NADP+ <=> D-Glucono-1,5-lactone 6-phosphate + NADPH + H+ (R02736, EC 1.1.1.363, 1.1.1.49). Catalysed by glucose-6-phosphate 1-dehydrogenase: zwf (Q5705_15875). Alternatively: beta-D-Glucose 6-phosphate + NAD+ <=> D-Glucono-1,5-lactone 6-phosphate + NADH + H+ (R10907, EC 1.1.1.363). Catalysed by glucose-6-phosphate 1-dehydrogenase: zwf.
2. D-Glucono-1,5-lactone 6-phosphate => 6-Phospho-D-gluconate. D-Glucono-1,5-lactone 6-phosphate + H2O <=> 6-Phospho-D-gluconate (R02035, EC 3.1.1.31). Catalysed by 6-phosphogluconolactonase: pgl (Q5705_07535).
3. 6-Phospho-D-gluconate => D-Ribulose 5-phosphate. 6-Phospho-D-gluconate + NADP+ <=> D-Ribulose 5-phosphate + CO2 + NADPH + H+ (R01528, EC 1.1.1.44). Catalysed by 6-phosphogluconate dehydrogenase: gndA (Q5705_03660). Alternatively: 6-Phospho-D-gluconate + NAD+ <=> D-Ribulose 5-phosphate + CO2 + NADH + H+ (R10221, EC 1.1.1.343). Catalysed by 6-phosphogluconate dehydrogenase: gndA.

Entner-Doudoroff pathway, glucose-6P => glyceraldehyde-3P + pyruvate (module M00008, complete in this genome):
1. beta-D-Glucose 6-phosphate => D-Glucono-1,5-lactone 6-phosphate. Reaction R02736 (zwf), as in step 1 of module M00006.
2. D-Glucono-1,5-lactone 6-phosphate => 6-Phospho-D-gluconate. Reaction R02035 (pgl), as in step 2 of module M00006.
3. 6-Phospho-D-gluconate => 2-Dehydro-3-deoxy-6-phospho-D-gluconate. 6-Phospho-D-gluconate <=> 2-Dehydro-3-deoxy-6-phospho-D-gluconate + H2O (R02036, EC 4.2.1.12). Catalysed by phosphogluconate dehydratase: edd (Q5705_15870).
4. 2-Dehydro-3-deoxy-6-phospho-D-gluconate <=> D-Glyceraldehyde 3-phosphate + Pyruvate (R05605, EC 4.1.2.14). Catalysed by 2-dehydro-3-deoxyphosphogluconate aldolase / (4S)-4-hydroxy-2-oxoglutarate aldolase: kdgA (Q5705_15865).

Further reactions:
* D-Ribulose 5-phosphate <=> D-Ribose 5-phosphate. D-Ribose 5-phosphate <=> D-Ribulose 5-phosphate (R01056, EC 5.3.1.6). Catalysed by ribose 5-phosphate isomerase A: rpiA (Q5705_19370).
* D-Fructose 6-phosphate => D-Fructose 1,6-bisphosphate. ATP + D-Fructose 6-phosphate <=> ADP + D-Fructose 1,6-bisphosphate (R00756, EC 2.7.1.11). Catalysed by 6-phosphofructokinase 1: pfkA (Q5705_18525).
* D-Ribose 5-phosphate <=> 5-Phospho-alpha-D-ribose 1-diphosphate. ATP + D-Ribose 5-phosphate <=> AMP + 5-Phospho-alpha-D-ribose 1-diphosphate (R01049, EC 2.7.6.1). Catalysed by ribose-phosphate pyrophosphokinase: prs (Q5705_18080).
* D-Fructose 1,6-bisphosphate => D-Fructose 6-phosphate. D-Fructose 1,6-bisphosphate + H2O <=> D-Fructose 6-phosphate + Orthophosphate (R00762, EC 3.1.3.11). Catalysed by fructose-1,6-bisphosphatase II: glpX (Q5705_18485).
* D-Gluconic acid => 6-Phospho-D-gluconate. ATP + D-Gluconic acid <=> ADP + 6-Phospho-D-gluconate (R01737, EC 2.7.1.12). Catalysed by gluconokinase: gntK (Q5705_05365).
* D-Ribose <=> D-Ribose 5-phosphate. ATP + D-Ribose <=> ADP + D-Ribose 5-phosphate (R01051, EC 2.7.1.15). Catalysed by ribokinase: rbsK (Q5705_20720).
* alpha-D-Ribose 1-phosphate <=> D-Ribose 5-phosphate (R01057, EC 5.4.2.2, 5.4.2.7). Catalysed by phosphoglucomutase: pgm (Q5705_07225); phosphopentomutase: deoB (Q5705_13195).
* 2-Deoxy-D-ribose 1-phosphate <=> 2-Deoxy-D-ribose 5-phosphate (R02749, EC 5.4.2.7). Catalysed by phosphopentomutase: deoB.
* Deoxyribose <=> 2-Deoxy-D-ribose 5-phosphate. 2-Deoxy-D-ribose 5-phosphate + ADP <=> Deoxyribose + ATP (R02750, EC 2.7.1.15, 2.7.1.229). Catalysed by ribokinase: rbsK; deoxyribokinase: rbsK (Q5705_06645).

Modules complete in this genome:
* PRPP biosynthesis, ribose-5P => PRPP (M00005)
* Pentose phosphate pathway, oxidative phase, glucose-6P => ribulose-5P (M00006)
* Pentose phosphate pathway, non-oxidative phase, fructose-6P => ribose-5P (M00007)
* Entner-Doudoroff pathway, glucose-6P => glyceraldehyde-3P + pyruvate (M00008)
